A KEGG organism pathway
Organism: Paenibacillus donghaensis (Prokaryotes > Bacteria > Bacilli > Paenibacillus)
Genes are placed on KEGG's reference pathway by orthology. The organism may not use every step.

## Reactions
di-trans,poly-cis-Undecaprenyl diphosphate => di-trans,poly-cis-Undecaprenyl phosphate. di-trans,poly-cis-Undecaprenyl diphosphate + H2O <=> di-trans,poly-cis-Undecaprenyl phosphate + Orthophosphate (R05627, EC 3.6.1.27). Catalysed by undecaprenyl-diphosphatase: B9T62_07270, B9T62_21745, B9T62_04570; undecaprenyl-diphosphatase: B9T62_01700, B9T62_10015.
D-Alanine + (DAG)1 (Glc)2 (GlcNAc)1 (Gro)2 (*)1 (P)2 => (Ala)1 (DAG)1 (Glc)2 (GlcNAc)1 (Gro)2 (*)1 (P)2. ATP + D-Alanine + G13185 <=> AMP + Diphosphate + G13186 (R12812, EC 6.1.1.13). Catalysed by D-alanine--poly(phosphoribitol) ligase subunit 1: B9T62_13080.
D-Alanine + (DAG)1 (Gal)2 (Glc)1 (Gro)2 (*)1 (P)2 => (Ala)1 (DAG)1 (Gal)2 (Glc)1 (Gro)2 (*)1 (P)2. ATP + D-Alanine + G13192 <=> AMP + Diphosphate + G13193 (R12904, EC 6.1.1.13). Catalysed by D-alanine--poly(phosphoribitol) ligase subunit 1: B9T62_13080.
UDP-N-acetyl-D-glucosamine + di-trans,poly-cis-Undecaprenyl phosphate => N-Acetyl-alpha-D-glucosaminyl-diphospho-ditrans,octacis-undecaprenol. UDP-N-acetyl-D-glucosamine + di-trans,poly-cis-Undecaprenyl phosphate <=> N-Acetyl-alpha-D-glucosaminyl-diphospho-ditrans,octacis-undecaprenol + UMP (R12859, EC 2.7.8.33). Catalysed by UDP-GlcNAc:undecaprenyl-phosphate/decaprenyl-phosphate GlcNAc-1-phosphate transferase: B9T62_29435.
N-Acetyl-alpha-D-glucosaminyl-diphospho-ditrans,octacis-undecaprenol + UDP-N-acetyl-D-mannosamine => N-Acetyl-beta-D-mannosaminyl-(1->4)-N-acetyl-alpha-D-glucosaminyl-diphospho-ditrans,octacis-undecaprenol. UDP-N-acetyl-D-mannosamine + N-Acetyl-alpha-D-glucosaminyl-diphospho-ditrans,octacis-undecaprenol <=> N-Acetyl-beta-D-mannosaminyl-(1->4)-N-acetyl-alpha-D-glucosaminyl-diphospho-ditrans,octacis-undecaprenol + UDP (R06129, EC 2.4.1.187). Catalysed by N-acetylglucosaminyldiphosphoundecaprenol N-acetyl-beta-D-mannosaminyltransferase: B9T62_29440, B9T62_38140.
D-Alanine + alpha-Glycosylated WTA => (Ala)1 (Glc)1 (GlcNAc)1 (Gro)2 (ManNAc)1 (*)1 (P)2 (PP-Und)1. ATP + D-Alanine + alpha-Glycosylated WTA <=> AMP + Diphosphate + G13180 (R12863, EC 6.1.1.13). Catalysed by D-alanine--poly(phosphoribitol) ligase subunit 1: B9T62_13080.
D-Alanine + beta-Glycosylated WTA => (Ala)1 (Glc)1 (GlcNAc)1 (Gro)1 (ManNAc)1 (Rib-ol)2 (*)1 (P)3 (PP-Und)1. ATP + D-Alanine + beta-Glycosylated WTA <=> AMP + Diphosphate + G13171 (R12867, EC 6.1.1.13). Catalysed by D-alanine--poly(phosphoribitol) ligase subunit 1: B9T62_13080.
D-Alanine + alpha-O-GlcNAcylated WTA => (Ala)1 (GlcNAc)2 (Gro)2 (ManNAc)1 (Rib-ol)1 (*)1 (P)3 (PP-Und)1. ATP + D-Alanine + alpha-O-GlcNAcylated WTA <=> AMP + Diphosphate + G13175 (R12871, EC 6.1.1.13). Catalysed by D-alanine--poly(phosphoribitol) ligase subunit 1: B9T62_13080.
D-Alanine + beta-O-GlcNAcylated WTA => (Ala)1 (GlcNAc)2 (Gro)2 (ManNAc)1 (Rib-ol)1 (*)1 (P)3 (PP-Und)1. ATP + D-Alanine + beta-O-GlcNAcylated WTA <=> AMP + Diphosphate + G13177 (R12873, EC 6.1.1.13). Catalysed by D-alanine--poly(phosphoribitol) ligase subunit 1: B9T62_13080.
D-Alanine + (GlcNAc)2 (Gro)2 (ManNAc)1 (Rib-ol)1 (*)1 (P)3 (PP-Und)1 => (Ala)1 (GlcNAc)2 (Gro)2 (ManNAc)1 (Rib-ol)1 (*)1 (P)3 (PP-Und)1. ATP + D-Alanine + G13178 <=> AMP + Diphosphate + G13179 (R12875, EC 6.1.1.13). Catalysed by D-alanine--poly(phosphoribitol) ligase subunit 1: B9T62_13080.
UDP-D-glucose + 1,2-Diacyl-sn-glycerol => beta-Glc-DAG. UDP-D-glucose + 1,2-Diacyl-sn-glycerol <=> UDP + beta-Glc-DAG (R12898, EC 2.4.1.315). Catalysed by processive 1,2-diacylglycerol beta-glucosyltransferase: B9T62_38340.
UDP-D-glucose + beta-Glc-DAG => Glc2-DAG. UDP-D-glucose + beta-Glc-DAG <=> UDP + Glc2-DAG (R12899, EC 2.4.1.315). Catalysed by processive 1,2-diacylglycerol beta-glucosyltransferase: B9T62_38340.

## Other genes on the map
B9T62_23945: transcriptional regulator [K01005; EC 2.7.8.-]
B9T62_32000: transcriptional regulator [K01005; EC 2.7.8.-]
B9T62_24275: transcriptional regulator [K01005; EC 2.7.8.-]

This pathway is Teichoic acid biosynthesis - Paenibacillus donghaensis.
KEGG pathway pdh00552
Class: Metabolism > Glycan biosynthesis and metabolism
